Glycolysis in Ruegeria intermedia

Class: Carbohydrate degradation. Proteins placed by automatic annotation (unreviewed entries).

Sub-pathway: D-glyceraldehyde 3-phosphate and glycerone phosphate from D-glucose
Step 2 of 4: glucose-6-phosphate isomerase (EC 5.3.1.9). Genes: pgi (SAMN05444279_102136, A0A1M4TE23)
  alpha-D-glucose 6-phosphate = beta-D-fructose 6-phosphate [RHEA:11816]

Sub-pathway: D-glyceraldehyde 3-phosphate from glycerone phosphate
Step 1 of 1: triose-phosphate isomerase (EC 5.3.1.1). Genes: tpiA (SAMN05444279_106123, A0A1M4VLG3)
  D-glyceraldehyde 3-phosphate = dihydroxyacetone phosphate [RHEA:18585]

Sub-pathway: pyruvate from D-glyceraldehyde 3-phosphate
Step 2 of 5: phosphoglycerate kinase (EC 2.7.2.3). Genes: pgk (SAMN05444279_104103, A0A1M4UJB6)
  (2R)-3-phosphoglycerate + ATP = (2R)-3-phospho-glyceroyl phosphate + ADP [RHEA:14801]
Step 3 of 5: phosphoglycerate mutase (2,3-diphosphoglycerate-dependent) (EC 5.4.2.11); phosphoglycerate mutase (2,3-diphosphoglycerate-independent) (EC 5.4.2.12). Genes: gpmI (SAMN05444279_12045, A0A1M4ZKN2)
  (2R)-2-phosphoglycerate = (2R)-3-phosphoglycerate [RHEA:15901]
Step 4 of 5: phosphopyruvate hydratase (EC 4.2.1.11). Genes: eno (SAMN05444279_102238, A0A1M4TLT0)
  (2R)-2-phosphoglycerate = phosphoenolpyruvate + H2O [RHEA:10164]
Step 5 of 5: pyruvate kinase (EC 2.7.1.40). Genes: SAMN05444279_11616 (A0A1M4YM02)
  pyruvate + ATP = phosphoenolpyruvate + ADP + H(+) [RHEA:18157]

Not placed at a step:
Other members. Genes: SAMN05444279_10658 (A0A1M4VGU9)
